Phospholipid metabolism in Aurantimonas endophytica

Class: Lipid metabolism. Proteins placed by automatic annotation (unreviewed entries).

Member: acyl phosphate:glycerol-3-phosphate acyltransferase (EC 2.3.1.275). Genes: plsY (GGR03_000729, A0A7W6MNB7)
  an acyl phosphate + sn-glycerol 3-phosphate = a 1-acyl-sn-glycero-3-phosphate + phosphate [RHEA:34075]
Member: phosphate acyltransferase (EC 2.3.1.274). Genes: plsX (GGR03_000129, A0A7W6MMQ4)
  a fatty acyl-[ACP] + phosphate = an acyl phosphate + holo-[ACP] [RHEA:42292]
